Ligand: IFNL1
Organism: Canis lupus familiaris

Receptors in cell-cell communication lists:
IFNLR1: listed by ConnectomeDB2025; inferred from the human pair; PMID 12469119
IL10RB: listed by ConnectomeDB2025; inferred from the human pair; PMID 12469119